Blochmannia endosymbiont of Camponotus sp. C-016

Carbohydrate-active enzymes of this genome, by CAZy family (locus or protein name [GenBank protein]).
Taxonomy ID: 700220
Lineage: cellular organisms; Bacteria; Pseudomonadati; Pseudomonadota; Gammaproteobacteria; Enterobacterales; Enterobacteriaceae; Enterobacteriaceae incertae sedis; ant, tsetse, mealybug, aphid, etc. endosymbionts; ant endosymbionts; Candidatus Blochmanniella; unclassified Candidatus Blochmanniella
Glycoside Hydrolases (GH) in 1 proteins; GlycosylTransferases (GT) in 8 proteins; Carbohydrate Esterases (CE) in 2 proteins; Carbohydrate-Binding Modules (CBM) in 1 proteins

GH23 (1): M9401_02060 [URJ25518.1]
GT9 (2): M9401_00905 (WaaC) [URJ25892.1]; M9401_00910 (WaaF) [URJ25893.1]
GT19 (1): M9401_02620 (LpxB) [URJ25617.1]
GT28 (1): M9401_00040 (MurG) [URJ25743.1]
GT30 (1): M9401_00900 (WaaA) [URJ25891.1]
GT51 (1): M9401_03285 (MrcB) [URJ25731.1]
GT119 (2): M9401_00045 (FtsW) [URJ25744.1]; M9401_02495 (RodA) [URJ25595.1]
CE9 (1): M9401_02420 (NagA) [URJ25583.1]
CE11 (1): M9401_00015 (LpxC) [URJ25739.1]
CBM50 (1): M9401_03215 [URJ25719.1]